One subsystem of AGORA2 Enterobacter roggenkampii 35734, a genome-scale metabolic model of Enterobacter roggenkampii 35734, version 2.01: 8 reactions and 7 genes.

1. acetyl-CoA C-acyltransferase (butanoyl-CoA) (r), EC 2.3.1.16
   Acetyl-CoA + Butanoyl-CoA <=> 3-Oxohexanoyl-CoA + CoA  (cytosol)
   Genes: (LI67_RS16725 or LI67_RS23180 or LI67_RS19275) or (LI67_RS16725 or LI67_RS19275 or LI67_RS23180)

2. acetyl-CoA C-acyltransferase (hexanoyl-CoA) (r), EC 2.3.1.16
   Acetyl-CoA + Hexanoyl-CoA (n-C6:0CoA) <=> 3-Oxooctanoyl-CoA + CoA  (cytosol)
   Genes: LI67_RS19275 or LI67_RS23180 or LI67_RS16725

3. acetyl-CoA C-acyltransferase (octanoyl-CoA) (r), EC 2.3.1.16
   Acetyl-CoA + Octanoyl-CoA (n-C8:0CoA) <=> 3-Oxodecanoyl-CoA + CoA  (cytosol)
   Genes: LI67_RS16725 or LI67_RS23180 or LI67_RS19275

4. acetyl-CoA C-acyltransferase (decanoyl-CoA) (r), EC 2.3.1.16
   Acetyl-CoA + Decanoyl-CoA (n-C10:0CoA) <=> 3-Oxododecanoyl-CoA + CoA  (cytosol)
   Genes: LI67_RS16725 or LI67_RS23180 or LI67_RS19275

5. acetyl-CoA C-acyltransferase (dodecanoyl-CoA) (r), EC 2.3.1.16
   Acetyl-CoA + Dodecanoyl-CoA (n-C12:0CoA) <=> 3-Oxotetradecanoyl-CoA + CoA  (cytosol)
   Genes: LI67_RS23180 or LI67_RS19275 or LI67_RS16725

6. acetyl-CoA C-acyltransferase (tetradecanoyl-CoA) (r), EC 2.3.1.16
   Acetyl-CoA + Tetradecanoyl-CoA (n-C14:0CoA) <=> 3-oxopalmitoyl-CoA(4-) + CoA  (cytosol)
   Genes: LI67_RS16725 or LI67_RS23180 or LI67_RS19275

7. Acetyl Coenzyme A Acp Transacylase, EC 2.3.1.38
   acyl carrier protein + Acetyl-CoA <=> Acetyl-ACP + CoA  (cytosol)
   Genes: LI67_RS09515 and LI67_RS09535

8. Malonyl Coenzyme A-Acp Transacylase, EC 2.3.1.85
   acyl carrier protein + Malonyl-CoA <=> CoA + Malonyl-[acyl-carrier protein]  (cytosol)
   Genes: LI67_RS09520 or LI67_RS22195

Genes: LI67_RS16725, LI67_RS23180, LI67_RS19275, LI67_RS09515, LI67_RS09535, LI67_RS09520, LI67_RS22195

Subsystem: Fatty acid oxidation